Pathway: Two-component system - Yoonia algicola
KEGG pathway yag02020
Organism: Yoonia algicola (Prokaryotes > Bacteria > Alphaproteobacteria > Yoonia)
The steps and any description are KEGG's general ones. This genome's genes are matched to them by orthology.
Only part of this genome's gene assignments is listed here.
Class: Environmental Information Processing > Signal transduction

[Interactions and regulation (reference wiring, genes placed by orthology)]
* Key: -> activation, -| inhibition, => induced expression, =| repressed expression, --- binding, -+- dissociation, ..> indirect effect, -/- lost interaction, ... state change.
* Nitrogen is linked to AABB28_05485 [glnL] (relation type not given)

[Genes]
* ccoN (AABB28_17825): cytochrome c oxidase cbb3-type subunit I [K00404; EC 7.1.1.9]
* ccoO (AABB28_17830): cytochrome c oxidase cbb3-type subunit II [K00405]
* ccoP (AABB28_17840): cytochrome c oxidase cbb3-type subunit III [K00406]
* petA (AABB28_14640): ubiquinol-cytochrome c reductase iron-sulfur subunit [K00411; EC 7.1.1.8]
* cydX (AABB28_02880): cytochrome bd-I ubiquinol oxidase subunit X [K00424; EC 7.1.1.7]
* cydB (AABB28_02875): cytochrome d ubiquinol oxidase subunit II [K00426; EC 7.1.1.7]
* wecB (AABB28_15650): UDP-N-acetylglucosamine 2-epimerase (non-hydrolysing) [K01791; EC 5.1.3.14]
* AABB28_08190: glutamine synthetase family protein [K01915; EC 6.3.1.2]
* AABB28_16000: glutamine synthetase family protein [K01915; EC 6.3.1.2]
* ctaA (AABB28_04890): heme a synthase [K02259; EC 1.17.99.9]
* cpaB (AABB28_18125): pilus assembly protein CpaB [K02279]
* dnaA (AABB28_12860): chromosomal replication initiator protein [K02313]
* uraH (AABB28_04535): 5-hydroxyisourate hydrolase [K07127; EC 3.5.2.17]
* msrP (AABB28_12675): methionine sulfoxide reductase catalytic subunit [K07147; EC 1.8.-.-]
* phoB (AABB28_05320): two-component system, OmpR family, phosphate regulon response regulator PhoB [K07657]
* AABB28_05485: ATP-binding protein [K07708; EC 2.7.13.3]
* AABB28_13860: tripartite tricarboxylate transporter TctB family protein [K07794]
* pufA (AABB28_13030): light-harvesting complex 1 alpha chain [K08926]
* pufB (AABB28_13035): light-harvesting complex 1 beta chain [K08927]
* pufL (AABB28_13025): photosynthetic reaction center L subunit [K08928]
* pufM (AABB28_13020): photosynthetic reaction center M subunit [K08929]
* AABB28_02635: TRAP transporter small permease subunit [K11689]
* msrQ (AABB28_12670): methionine sulfoxide reductase heme-binding subunit [K17247]
* AABB28_07825: low molecular weight protein-tyrosine-phosphatase [K25307; EC 3.1.3.48]
